MapMan bin: RNA biosynthesis > transcriptional regulation > transcriptional repression > PPD-KIX repressor complex > component PEAPOD
Species: Brassica oleracea
Database: MapMan bin assignment (PLAZA 5.0)
Identifier: 15.5.51.7.1
Parent bin: RNA biosynthesis > transcriptional regulation > transcriptional repression > PPD-KIX repressor complex

Genes assigned to this bin (2):
- BolC1t02783H
- BolC8t48230H
